# RNA biosynthesis > transcriptional regulation > transcription factor (EIL)

Organism: Durio zibethinus
Source: MapMan bin assignment (PLAZA 5.0)

Genes assigned to this bin (8):
Duzib170G0752, Duzib170G0288, Duzib187G0939, Duzib168G1232, Duzib168G0956, Duzib170G1134, Duzib150G0618, Duzib150G1046

Identifier: 15.5.11
Parent bin: RNA biosynthesis > transcriptional regulation
